Coenzyme A biosynthesis in Clavibacter michiganensis subsp. michiganensis NCPPB 382

Class: Cofactor biosynthesis. Proteins placed by automatic annotation (unreviewed entries).

Sub-pathway: CoA from (R)-pantothenate
Step 3 of 5: phosphopantothenoylcysteine decarboxylase (EC 4.1.1.36); phosphopantothenate--cysteine ligase (CTP) (EC 6.3.2.5). Genes: dfpA (CMM_1778, A5CRX1)
  N-[(R)-4-phosphopantothenoyl]-L-cysteine + H(+) = (R)-4'-phosphopantetheine + CO2 [RHEA:16793]
  (R)-4'-phosphopantothenate + L-cysteine + CTP = N-[(R)-4-phosphopantothenoyl]-L-cysteine + CMP + diphosphate + H(+) [RHEA:19397]
Step 5 of 5: dephospho-CoA kinase (EC 2.7.1.24). Genes: coaE (CMM_1751, A5CRU4)
  3'-dephospho-CoA + ATP = ADP + CoA + H(+) [RHEA:18245]
